Propanoate degradation in Mycobacterium terramassiliense

Class: Organic acid metabolism. Proteins placed by automatic annotation (unreviewed entries).

Member: aconitate hydratase (EC 4.2.1.3); 2-methylisocitrate dehydratase (EC 4.2.1.99). Genes: MTAB308_1437 (A0A2U3N8X4)
  citrate = D-threo-isocitrate [RHEA:10336]
  (2S,3R)-3-hydroxybutane-1,2,3-tricarboxylate = 2-methyl-cis-aconitate + H2O [RHEA:17941]
Member: 2-methylisocitrate dehydratase (EC 4.2.1.99). Genes: leuC (MTAB308_853, A0A2U3N7K5)
  (2S,3R)-3-hydroxybutane-1,2,3-tricarboxylate = 2-methyl-cis-aconitate + H2O [RHEA:17941]
